L-kynurenine degradation in Poecilia reticulata

Class: Amino-acid degradation. Proteins placed by automatic annotation (unreviewed entries).

Sub-pathway: L-alanine and anthranilate from L-kynurenine
Step 1 of 1: kynureninase (EC 3.7.1.3). Genes: KYNU (A0A3P9QE90)
  L-kynurenine + H2O = anthranilate + L-alanine + H(+) [RHEA:16813]
  3-hydroxy-L-kynurenine + H2O = 3-hydroxyanthranilate + L-alanine + H(+) [RHEA:25143]

Sub-pathway: kynurenate from L-kynurenine
Step 1 of 2: kynurenine--oxoglutarate transaminase (EC 2.6.1.7); cysteine-S-conjugate beta-lyase (EC 4.4.1.13); kynurenine--glyoxylate transaminase (EC 2.6.1.63). Genes: ENSPREG00000014345.1 (A0A3P9PH85)
  L-kynurenine + 2-oxoglutarate = kynurenate + L-glutamate + H2O [RHEA:65560]
  an S-substituted L-cysteine + H2O = a thiol + pyruvate + NH4(+) [RHEA:18121]
  L-kynurenine + glyoxylate = kynurenate + glycine + H2O [RHEA:65896]
  3-hydroxy-L-kynurenine + glyoxylate = xanthurenate + glycine + H2O [RHEA:65900]
